MapMan bin: Coenzyme metabolism > prenylquinone biosynthesis > solanesyl diphosphate synthase activities
Species: Medicago truncatula
Database: MapMan bin assignment (PLAZA 5.0)
Identifier: 7.8.2
Parent bin: Coenzyme metabolism > prenylquinone biosynthesis
Child terms with annotated genes: Coenzyme metabolism > prenylquinone biosynthesis > solanesyl diphosphate synthase activities > solanesyl diphosphate synthase (SPS1/2) (1); Coenzyme metabolism > prenylquinone biosynthesis > solanesyl diphosphate synthase activities > trans-long-chain prenyl diphosphate synthase (PPPS) (1)

Coenzyme metabolism > prenylquinone biosynthesis > solanesyl diphosphate synthase activities > solanesyl diphosphate synthase (SPS1/2) (1):
Medtr2g072470

Coenzyme metabolism > prenylquinone biosynthesis > solanesyl diphosphate synthase activities > trans-long-chain prenyl diphosphate synthase (PPPS) (1):
Medtr4g095055
